MapMan bin: Amino acid metabolism > biosynthesis > pyruvate family > pyruvate-derived amino acids > leucine > isopropylmalate isomerase dimer
Species: Arabidopsis thaliana
Database: MapMan bin assignment (Mercator4 X4, Ensembl Plants 39)
Identifier: 4.1.3.2.5.2
Parent bin: Amino acid metabolism > biosynthesis > pyruvate family > pyruvate-derived amino acids > leucine
Child terms with annotated genes: Amino acid metabolism > biosynthesis > pyruvate family > pyruvate-derived amino acids > leucine > isopropylmalate isomerase dimer > small subunit (3)

Amino acid metabolism > biosynthesis > pyruvate family > pyruvate-derived amino acids > leucine > isopropylmalate isomerase dimer > small subunit (3):
- AT2G43090 (Aconitase/3-isopropylmalate dehydratase protein)
- IPMI2 (isopropylmalate isomerase 2)
- IPMI1 (isopropylmalate isomerase 1)
